L-glutamate degradation IV

Organism: Solanum melongena
Source: EggplantCyc enzyme list, placed on PMN pathways by enzyme name (computationally predicted pathway/genome database)

Reaction steps:
1. L-glutamate + H+ => 4-aminobutanoate + CO2 (EC 4.1.1.15; GLUTDECARBOX-RXN)
   enzyme: glutamate decarboxylase A, encoded by SME2.5_29944.1_G00001.1, SME2.5_05345.1_G00004.1, SME2.5_00499.1_G00004.1, SME2.5_07515.1_G00002.1, SME2.5_00005.1_G00003.1, SME2.5_10801.1_G00002.1
2. 4-aminobutanoate + 2-oxoglutarate => succinate semialdehyde + L-glutamate (EC 2.6.1.19; GABATRANSAM-RXN)
   enzyme: 4-aminobutyrate aminotransferase, encoded by SME2.5_13147.1_G00002.1, SME2.5_13279.1_G00001.1, SME2.5_14121.1_G00001.1, SME2.5_29938.1_G00001.1, SME2.5_00235.1_G00016.1, SME2.5_00235.1_G00018.1
3. H+ + NADPH + succinate semialdehyde => NADP+ + 4-hydroxybutanoate (EC 1.1.1; RXN-11002)
   enzyme: succinate semialdehyde reductase (NADPH), encoded by SME2.5_08308.1_G00003.1
4. 4-aminobutanoate + pyruvate => succinate semialdehyde + L-alanine (EC 2.6.1.96; RXN-6902)
   enzyme: gamma aminobutyrate transaminase, encoded by SME2.5_13147.1_G00002.1, SME2.5_13279.1_G00001.1, SME2.5_14121.1_G00001.1, SME2.5_29938.1_G00001.1, SME2.5_00235.1_G00016.1, SME2.5_00235.1_G00018.1
   follows step 1
5. succinate semialdehyde + H2O + NAD+ => succinate + NADH + 2 H+ (EC 1.2.1.24; SUCCINATE-SEMIALDEHYDE-DEHYDROGENASE-RXN)
   enzyme: succinate semialdehyde dehydrogenase (NAD+), encoded by SME2.5_03152.1_G00003.1, SME2.5_00239.1_G00025.1
   follows step 2

Genes (15): SME2.5_29944.1_G00001.1, SME2.5_05345.1_G00004.1, SME2.5_00499.1_G00004.1, SME2.5_07515.1_G00002.1, SME2.5_00005.1_G00003.1, SME2.5_10801.1_G00002.1, SME2.5_13147.1_G00002.1, SME2.5_13279.1_G00001.1, SME2.5_14121.1_G00001.1, SME2.5_29938.1_G00001.1, SME2.5_00235.1_G00016.1, SME2.5_00235.1_G00018.1, SME2.5_08308.1_G00003.1, SME2.5_03152.1_G00003.1, SME2.5_00239.1_G00025.1

Identifier: PWY-4321
Synonyms: GABA shunt; 4-aminobutyrate shunt; γ-aminobutyrate shunt
Pathway class: L-glutamate Degradation
Evidence in the reference record: computational

Summary (from the reference record of this pathway):
4-aminobutanoate (GABA) is the major inhibitory neurotransmitter in the mammalian brain. Recent findings suggest that GABA has a role as a signal molecule in plants as well [PMID 15003233]. In both animals and plants GABA is produced by the cytosolic enzyme glutamate decarboxylase. GABA is degraded to succinate by the enzymes γ-aminobutyrate transaminase and NAD-dependent succinate semialdehyde dehydrogenase. The transamination of (GABA) with 2-oxoglutarate to form succinate semialdehyde was first discovered in mammalian brain [PMID 13044808]. The action of these three enzymes combined defines a short pathway known as the GABA shunt, since it channels glutamate into the the TCA cycle I (prokaryotic) bypassing two steps of that cycle. This eukaryotic pathway starts at the cytosol, where GABA is formed from glutamate. GABA then enters the mytochondrion, where the other two enzymes operate [PMID 15003233]. An alternative route of converting succinic semialdehyde is via the cytosolic enzyme γ-hydroxybutyrate dehydrogenase. The role of the alternative product 4-hydroxybutyrate in plants is unclear. While mammals only have 2-oxoglutarate-dependent GABA-transaminase (see GABA shunt), both 2-oxoglutarate-dependent and pyruvate-dependent GABA-transaminase activities have been detected in crude plant extracts. The physiological roles and significance of this pathway include: 1) Assimilates carbons from glutamate to succinate which then enters the TCA cycle and thus functions as part of the mechanism plants use to maintain the carbon-nitrogen balance; 2) Protects plants from oxidative stress by providing the mitochondrial respiratory chain with NADH and succinate, generated in the succinic semialdehyde dehydrogenase reaction; 3) Glutamate decarboxylase (GAD) is activated by acidic pH, and that the reaction catalyzed by GAD removes protons suggesting the pathway may also regulate the cytosolic pH balance; 4) The intermediate metabolite γ-aminobutyrate (GABA) is speculated to function as a nitrogen storage form, a deterrent of plant pathogen, an osmo-regulator, and a plant signal molecule involved in pollen tube growth. For a comprehensive review see [PMID 15003233].
